A KEGG organism pathway
Organism: Methylotenera mobilis (Prokaryotes > Bacteria > Betaproteobacteria > Methylotenera)
Derived from the reference map by orthology, which does not show that the pathway is active here.

## Reactions
- 5-Fluoromuconolactone => 2-Maleylacetate. 5-Fluoromuconolactone + H2O <=> 2-Maleylacetate + Hydrofluoric acid (R08120, EC 3.1.1.45). Catalysed by carboxymethylenebutenolidase: Mmol_2306.
- 4-Fluoromuconolactone => 2-Maleylacetate. 4-Fluoromuconolactone + H2O <=> 2-Maleylacetate + Hydrofluoric acid (R08121, EC 3.1.1.45). Catalysed by carboxymethylenebutenolidase: Mmol_2306.

Name of this pathway: Fluorobenzoate degradation - Methylotenera mobilis
KEGG pathway mmb00364
Class: Metabolism > Xenobiotics biodegradation and metabolism
